IMP biosynthesis via de novo pathway in Candidatus Palibaumannia cicadellinicola

Class: Purine metabolism. Proteins placed by automatic annotation (unreviewed entries).

Sub-pathway: IMP from 5-formamido-1-(5-phospho-D-ribosyl)imidazole-4-carboxamide
Step 1 of 1: IMP cyclohydrolase (EC 3.5.4.10); phosphoribosylaminoimidazolecarboxamide formyltransferase (EC 2.1.2.3). Genes: purH (AB162_031, A0A0K2BKD9)
  IMP + H2O = 5-formamido-1-(5-phospho-D-ribosyl)imidazole-4-carboxamide [RHEA:18445]
  (6R)-10-formyltetrahydrofolate + 5-amino-1-(5-phospho-beta-D-ribosyl)imidazole-4-carboxamide = 5-formamido-1-(5-phospho-D-ribosyl)imidazole-4-carboxamide + (6S)-5,6,7,8-tetrahydrofolate [RHEA:22192]

Sub-pathway: N(1)-(5-phospho-D-ribosyl)glycinamide from 5-phospho-alpha-D-ribose 1-diphosphate
Step 1 of 2: amidophosphoribosyltransferase (EC 2.4.2.14). Genes: purF (AB162_315, A0A0K2BL28)
  5-phospho-beta-D-ribosylamine + L-glutamate + diphosphate = 5-phospho-alpha-D-ribose 1-diphosphate + L-glutamine + H2O [RHEA:14905]
Step 2 of 2: phosphoribosylamine--glycine ligase (EC 6.3.4.13). Genes: purD (AB162_032, A0A0K2BK04)
  5-phospho-beta-D-ribosylamine + glycine + ATP = N(1)-(5-phospho-beta-D-ribosyl)glycinamide + ADP + phosphate + H(+) [RHEA:17453]

Sub-pathway: N(2)-formyl-N(1)-(5-phospho-D-ribosyl)glycinamide from N(1)-(5-phospho-D-ribosyl)glycinamide (10-formyl THF route)
Step 1 of 1: phosphoribosylglycinamide formyltransferase 1 (EC 2.1.2.2). Genes: purN (AB162_057, A0A0K2BK21)
  N(1)-(5-phospho-beta-D-ribosyl)glycinamide + (6R)-10-formyltetrahydrofolate = N(2)-formyl-N(1)-(5-phospho-beta-D-ribosyl)glycinamide + (6S)-5,6,7,8-tetrahydrofolate + H(+) [RHEA:15053]

Sub-pathway: 5-amino-1-(5-phospho-D-ribosyl)imidazole from N(2)-formyl-N(1)-(5-phospho-D-ribosyl)glycinamide
Step 1 of 2: phosphoribosylformylglycinamidine synthase (EC 6.3.5.3). Genes: purL (AB162_003, A0A0K2BJN6)
  N(2)-formyl-N(1)-(5-phospho-beta-D-ribosyl)glycinamide + L-glutamine + ATP + H2O = 2-formamido-N(1)-(5-O-phospho-beta-D-ribosyl)acetamidine + L-glutamate + ADP + phosphate + H(+) [RHEA:17129]
Step 2 of 2: phosphoribosylformylglycinamidine cyclo-ligase (EC 6.3.3.1). Genes: purM (AB162_056, A0A0K2BKG2)
  2-formamido-N(1)-(5-O-phospho-beta-D-ribosyl)acetamidine + ATP = 5-amino-1-(5-phospho-beta-D-ribosyl)imidazole + ADP + phosphate + H(+) [RHEA:23032]

Sub-pathway: 5-amino-1-(5-phospho-D-ribosyl)imidazole-4-carboxylate from 5-amino-1-(5-phospho-D-ribosyl)imidazole (N5-CAIR route)
Step 1 of 2: 5-(carboxyamino)imidazole ribonucleotide synthase (EC 6.3.4.18). Genes: purK (AB162_097, A0A0K2BKZ3)
  5-amino-1-(5-phospho-beta-D-ribosyl)imidazole + hydrogencarbonate + ATP = 5-carboxyamino-1-(5-phospho-D-ribosyl)imidazole + ADP + phosphate + 2 H(+) [RHEA:19317]
Step 2 of 2: 5-(carboxyamino)imidazole ribonucleotide mutase (EC 5.4.99.18). Genes: purE (AB162_098, A0A0K2BKK4)
  5-carboxyamino-1-(5-phospho-D-ribosyl)imidazole + H(+) = 5-amino-1-(5-phospho-D-ribosyl)imidazole-4-carboxylate [RHEA:13193]

Sub-pathway: 5-amino-1-(5-phospho-D-ribosyl)imidazole-4-carboxamide from 5-amino-1-(5-phospho-D-ribosyl)imidazole-4-carboxylate
Step 1 of 2: phosphoribosylaminoimidazolesuccinocarboxamide synthase (EC 6.3.2.6). Genes: purC (AB162_054, A0A0K2BKF2)
  5-amino-1-(5-phospho-D-ribosyl)imidazole-4-carboxylate + L-aspartate + ATP = (2S)-2-[5-amino-1-(5-phospho-beta-D-ribosyl)imidazole-4-carboxamido]succinate + ADP + phosphate + 2 H(+) [RHEA:22628]
Step 2 of 2: adenylosuccinate lyase (EC 4.3.2.2). Genes: purB (AB162_372, A0A0K2BLN1)
  (2S)-2-[5-amino-1-(5-phospho-beta-D-ribosyl)imidazole-4-carboxamido]succinate = 5-amino-1-(5-phospho-beta-D-ribosyl)imidazole-4-carboxamide + fumarate [RHEA:23920]
  N(6)-(1,2-dicarboxyethyl)-AMP = fumarate + AMP [RHEA:16853]
